MPPE1: predicted functional interactions
Reactome functional interaction network. Organism: Homo sapiens.

MPPE1 has a predicted functional interaction (classifier score) with PIGB (0.91).